A KEGG organism pathway
Organism: Methanimicrococcus hongohii (Prokaryotes > Archaea > Methanobacteriota > Methanimicrococcus)
Projected from a reference pathway through KEGG orthologs, so not all of it need apply to this organism.
Only part of this genome's gene assignments is listed here.

Reactions
D-Glucose 1-phosphate <=> D-Glucose 6-phosphate (R08639, EC 5.4.2.2). Catalysed by phosphomannomutase / phosphoglucomutase: glmM (MmiHf6_07990).

Name of this pathway: Streptomycin biosynthesis - Methanimicrococcus hongohii
KEGG pathway mehf00521
Class: Metabolism > Biosynthesis of other secondary metabolites

Streptomycin is an aminocyclitol-aminoglycoside antibiotic produced by Streptomyces griseus. Streptomycin consists of aminocyclitol (streptidine), 6-deoxyhexose (streptose), and N-methyl-L-glucosamine moieties, which are formed by independent biosynthetic pathways. All of the moieties are derived from D-glucose. The streptidine moiety is synthesized via myo-inositol, which is then oxidized at C-1 and transaminated to give scyllo-inosamine. After phosphorylation, the compound is transamidinated by arginine. The same procedure is repeated at the C-3 position. The streptose moiety is made from D-glucose via a dTDP-glucose pathway. The exact biosynthetic route for the N-methyl-L-glucosamine moiety is unknown, though the biosynthetic gene cluster have been proposed.
